# Solute transport > carrier-mediated transport > ZIP family > metal cation transporter (IAR)

Organism: Daucus carota
Source: MapMan bin assignment (PLAZA 5.0)

Genes assigned to this bin (1):
- DCAR_002653

Identifier: 24.2.11.3
Parent bin: Solute transport > carrier-mediated transport > ZIP family
